PRIM1: predicted functional interactions
Reactome functional interaction network. Organism: Homo sapiens.

- PRIM1 has a predicted functional interaction (classifier score) with BLM (0.89), CDK1 (0.89), DTL (0.93), GINS4 (0.92), LIG1 (0.95), RECQL4 (0.93), TOP1 (0.94).